Pasteurella multocida FCf71

Carbohydrate-active enzymes of this genome, by CAZy family (locus or protein name [GenBank protein]).
Taxonomy ID: 747
Lineage: cellular organisms; Bacteria; Pseudomonadati; Pseudomonadota; Gammaproteobacteria; Pasteurellales; Pasteurellaceae; Pasteurella
Glycoside Hydrolases (GH) in 13 proteins; GlycosylTransferases (GT) in 34 proteins; Carbohydrate Esterases (CE) in 2 proteins; Carbohydrate-Binding Modules (CBM) in 5 proteins

GH3
  E5134_03370 (NagZ) [QCA33144.1]
GH23
  E5134_10880 (MltC) [QCA34474.1]
  E5134_07685 [QCA33923.1]
  E5134_03220 (MltF) [QCA33118.1]
GH32
  E5134_02260 [QCA32940.1]
GH33
  E5134_08375 [QCA34039.1]
GH77
  E5134_06545 (MalQ) [QCA33721.1]
GH102
  E5134_07950 (MltA) [QCA33967.1]
GH103
  E5134_06695 [QCA33748.1]
GHnc
  E5134_10760 [QCA34454.1]
  E5134_09805 (MltG) [QCA34293.1]
GT2
  E5134_10955 [QCA34488.1]
  E5134_06700 [QCA34552.1]
  E5134_05320 [QCA34540.1]
  E5134_00650 [QCA32647.1]
  E5134_06705 [QCA33749.1]
GT2+GT2
  E5134_05330 [QCA33500.1]
GT2+GT45
  E5134_07235 [QCA33840.1]
GT4
  E5134_08425 [QCA34566.1]
  E5134_08405 [QCA34045.1]
GT5
  E5134_06525 (GlgA) [QCA33717.1]
GT9
  E5134_10975 [QCA34595.1]
  E5134_09115 [QCA34169.1]
  E5134_00040 [QCA32530.1]
  E5134_02240 (WaaF) [QCA32936.1]
  E5134_02235 (RfaC) [QCA32935.1]
GT19
  E5134_02920 [QCA34520.1]
GT25
  E5134_09110 [QCA34168.1]
  E5134_06715 [QCA33751.1]
GT28
  E5134_03755 (MurG) [QCA33215.1]
GT30
  E5134_10960 [QCA34489.1]
GT32
  E5134_09010 [QCA34150.1]
GT35
  E5134_06520 [QCA33716.1]
GT51
  E5134_09560 [QCA34248.1]
  E5134_06040 (PbpC) [QCA33624.1]
  E5134_07020 (MrcB) [QCA33800.1]
  E5134_07695 (MtgA) [QCA33925.1]
GT52
  E5134_06720 [QCA33752.1]
GT80
  E5134_03985 [QCA33259.1]
GT107+GT107
  E5134_05340 [QCA33502.1]
GT119
  E5134_02640 (RodA) [QCA33012.1]
  E5134_03750 (FtsW) [QCA33214.1]
GT121
  E5134_02330 [QCA32951.1]
GT129
  E5134_06710 [QCA33750.1]
CE9
  E5134_04790 (NagA) [QCA33405.1]
CE11
  E5134_03785 (LpxC) [QCA33221.1]
CBM48+GH13
  E5134_06540 (GlgB) [QCA33720.1]
  E5134_06535 [QCA33719.1]
CBM50
  E5134_02805 (LysM) [QCA33041.1]
CBM50+CBM50
  E5134_04635 [QCA33378.1]
  E5134_00390 (NlpD) [QCA32597.1]